MapMan bin: Photosynthesis > photophosphorylation > cytochrome b6/f complex > component PetD/IV
Species: Solanum lycopersicum
Database: MapMan bin assignment (PLAZA 5.0)
Identifier: 1.1.2.4
Parent bin: Photosynthesis > photophosphorylation > cytochrome b6/f complex

Genes assigned to this bin (1):
- Solyc00g500158.1
